Amino acids and related molecules in Shewanella waksmanii ATCC BAA 643
Subsystem of EMBL GEMs Shewanella waksmanii ATCC BAA 643, a genome-scale metabolic model of Shewanella waksmanii ATCC BAA 643. It holds 5 reactions and 3 genes.
The model file names no subsystems; reactions are grouped by the subsystem or pathway that their identifiers have in BiGG, VMH, KEGG or MetaCyc, so a group may be only a fragment of its pathway.

- (R)-2,3-Dihydroxy-3-methylpentanoate → H2O + R 2 Oxo 3 methylpentanoate in the cytosol. Dihydroxy acid dehydratase  2 3 dihydroxy 3 methylpentanoate, no gene assigned.
- H2O + L-Isoleucine + NAD+ ⇌ H+ + NADH + Ammonium + R 2 Oxo 3 methylpentanoate in the cytosol. Isoleucine dehydrogenase (EC 1.4.1.20, 1.4.1.9), encoded by WP_028772376.1.
- Reduced glutathione + H2O ⇌ Cys-Gly + L-Glutamate in the extracellular space. Gamma glutamyltransferase (EC 3.4.19, 3.4.19.13), encoded by WP_028772294.1.
- Carbamoyl phosphate + L Ornithine ⇌ L-Citrulline + H+ + Phosphate in the cytosol. Ornithine carbamoyltransferase (EC 2.1.3.3), encoded by WP_028774579.1.
- O-Succinyl-L-homoserine + Methanethiol → H+ + L-Methionine + Succinate in the cytosol. O succinylhomoserine lyase  methanethiol (EC 4.2.99.9), no gene assigned.

Genes: WP_028772294.1, WP_028772376.1, WP_028774579.1